Sec pathway in Kurthia zopfii NCTC404

Genome GCF_900637935.1 (Bacilli); 7 of 9 orthologous groups present.

- SecA, Preprotein translocase subunit SecA (COG0653): EL223_RS01580 (WP_126342033.1, 838 aa)
- SecE, Preprotein translocase subunit SecE (COG0690): EL223_RS04285 (WP_109349816.1, 61 aa)
- SecG, Protein translocase subunit SecG (COG1314): EL223_RS07255 (WP_109350656.1, 75 aa)
- SecY, Preprotein translocase subunit SecY (COG0201): EL223_RS04465 (WP_109349848.1, 428 aa)
- Srp, Signal recognition particle GTPase Srp/Ffh (COG0541): EL223_RS00430 (WP_126341846.1, 451 aa)
- FtsY, Signal recognition particle GTPase FtsY (COG0552): EL223_RS00440 (WP_126341848.1, 419 aa)
- YidC, Membrane protein insertase Oxa1/YidC/SpoIIIJ (COG0706): EL223_RS05575 (WP_109348849.1, 294 aa)
Not found in this genome: SecB (COG1952), Oxa1 (COG1422)
